L-histidine degradation into L-glutamate in Dromas ardeola

Class: Amino-acid degradation. Proteins placed by automatic annotation (unreviewed entries).

Sub-pathway: N-formimidoyl-L-glutamate from L-histidine
Step 3 of 3: imidazolonepropionase (EC 3.5.2.7). Genes: Amdhd1 (DROARD_R02691, A0A7K5XBT0)
  4-imidazolone-5-propanoate + H2O = N-formimidoyl-L-glutamate [RHEA:23660]

Not placed at a step:
Other members. Genes: Ftcd (DROARD_R02935, A0A7K5WZA7)
